One subsystem of EMBL GEMs Fortiea contorta PCC 7126, a genome-scale metabolic model of Fortiea contorta PCC 7126: 33 reactions and 38 genes.
The model file names no subsystems; reactions are grouped by the subsystem or pathway that their identifiers have in BiGG, VMH, KEGG or MetaCyc, so a group may be only a fragment of its pathway.

1. Calcium (Ca+2) transport out via proton antiport (periplasm)
   Calcium [cytosol] + H+ [periplasm] → H+ [cytosol] + Calcium [periplasm]
   Genes: WP_017653444.1

2. Chloride transport out via proton antiport (2:1) (periplasm)
   H+ [cytosol] + 2 Chloride [periplasm] → 2 Chloride [cytosol] + H+ [periplasm]
   Genes: WP_017653804.1 or WP_026100183.1

3. Cobalt (Co+2) ABC transporter (periplasm)
   ATP [cytosol] + Co2+ [cytosol] + H2O [cytosol] → ADP [cytosol] + H+ [cytosol] + Phosphate [cytosol] + Co2+ [periplasm]
   Genes: WP_017656160.1 or WP_017656188.1

4. Cobalt (Co+2) transport out via proton antiport (periplasm)
   Co2+ [cytosol] + H+ [periplasm] → H+ [cytosol] + Co2+ [periplasm]
   Genes: WP_017656198.1

5. Cuprous Oxidase (Cu+1), EC 1.16.3
   4 Cu+ + 4 H+ + O2 → 4 Cu2+ + 2 H2O  (periplasm)
   Genes: WP_026100555.1

6. Copper (Cu+2) ABC transporter (periplasm), EC 3.6.3.4
   ATP [cytosol] + Cu2+ [cytosol] + H2O [cytosol] → ADP [cytosol] + H+ [cytosol] + Phosphate [cytosol] + Cu2+ [periplasm]
   Genes: WP_017656188.1

7. Iron (II) transport via ABC system (periplasm)
   ATP [cytosol] + H2O [cytosol] + Fe2+ [periplasm] → ADP [cytosol] + Fe2+ [cytosol] + H+ [cytosol] + Phosphate [cytosol]
   Genes: WP_017651390.1 or WP_040630803.1

8. Fe-enterobactin transport via ABC system (periplasm), EC 3.6.3.34
   ATP [cytosol] + H2O [cytosol] + Fe-enterobactin [periplasm] → ADP [cytosol] + Fe-enterobactin [cytosol] + H+ [cytosol] + Phosphate [cytosol]

9. Fe-enterobactin reduction (Fe(III)-unloading)
   FADH2 + 2 Fe-enterobactin → 2 Enterochelin + FAD + 2 Fe2+ + 2 H+  (cytosol)

10. Enterochelin transport (secretion periplasm)
   Enterochelin [periplasm] + H+ [periplasm] → H+ [cytosol] + Enterochelin [extracellular space]

11. Ferroxidase, EC 1.16.3.1
   4 Fe2+ + 4 H+ + O2 → 4 Fe3+ + 2 H2O  (periplasm)
   Genes: WP_026100555.1

12. Magnesium (Mg+2) ABC transporter (ubtake, periplasm), EC 3.6.3.2
   ATP [cytosol] + H2O [cytosol] + Magnesium [periplasm] → ADP [cytosol] + H+ [cytosol] + Magnesium [cytosol] + Phosphate [cytosol]
   Genes: WP_017652857.1 or WP_017654951.1

13. Manganese (Mn+2) transport out via proton antiport (periplasm)
   Mn2+ [cytosol] + H+ [periplasm] → H+ [cytosol] + Mn2+ [periplasm]
   Genes: WP_017656198.1

14. Molybdate transport via ABC system (periplasm), EC 3.6.3.29
   ATP [cytosol] + H2O [cytosol] + Molybdate [periplasm] → ADP [cytosol] + H+ [cytosol] + Molybdate [cytosol] + Phosphate [cytosol]
   Genes: WP_017654081.1 and WP_017654412.1

15. Sodium transport out via proton antiport (cytoplasm to periplasm)
   Sodium [cytosol] + H+ [periplasm] → H+ [cytosol] + Sodium [periplasm]
   Genes: WP_017651188.1 or WP_017652615.1 or WP_017653908.1 or WP_040629855.1

16. Ammonia reversible transport (periplasm)
   Ammonium [periplasm] ⇌ Ammonium [cytosol]
   Genes: none (spontaneous)

17. NO transport (diffusion)
   Nitric oxide [periplasm] ⇌ Nitric oxide [cytosol]
   Genes: none (spontaneous)

18. O2 transport via diffusion (periplasm)
   O2 [periplasm] ⇌ O2 [cytosol]
   Genes: none (spontaneous)

19. Phosphate transport via ABC system (uptake, periplasm), EC 3.6.3.27
   ATP [cytosol] + H2O [cytosol] + Phosphate [periplasm] → ADP [cytosol] + H+ [cytosol] + 2 Phosphate [cytosol]
   Genes: (WP_017651322.1 and WP_017651323.1 and WP_017651324.1 and WP_017651325.1) or (WP_017651323.1 and WP_017651324.1 and WP_017651325.1 and WP_017651954.1) or (WP_017652942.1 and WP_017652944.1 and WP_017652945.1 and WP_026100149.1)

20. Salmochelin S4 Fe III transport via ABC system periplasm
   ATP [cytosol] + H2O [cytosol] + Salmochelin-S4-Fe-III [periplasm] → ADP [cytosol] + H+ [cytosol] + Phosphate [cytosol] + Salmochelin-S4-Fe-III [cytosol]

21. Salmochelin S4 Fe III reduction Fe III unloading
   FADH2 + 2 Salmochelin-S4-Fe-III → FAD + 2 Fe2+ + 2 H+ + 2 Salmochelin-S4  (cytosol)

22. Salmochelin S4 transport secretion periplasm
   H+ [periplasm] + Salmochelin-S4 [periplasm] → H+ [cytosol] + Salmochelin-S4 [extracellular space]

23. Sulfate transport via ABC system (periplasm), EC 3.6.3.25
   ATP [cytosol] + H2O [cytosol] + Sulfate [periplasm] → ADP [cytosol] + H+ [cytosol] + Phosphate [cytosol] + Sulfate [cytosol]
   Genes: WP_017655287.1 and WP_017655290.1 and WP_017655291.1 and WP_017655293.1

24. Zinc (Zn+2) ABC transporter, efflux (periplasm), EC 3.6.3.5
   ATP [cytosol] + H2O [cytosol] + Zinc [cytosol] → ADP [cytosol] + H+ [cytosol] + Phosphate [cytosol] + Zinc [periplasm]
   Genes: WP_017656188.1

25. Zinc (Zn+2) transport out via proton antiport (periplasm)
   Zinc [cytosol] + H+ [periplasm] → H+ [cytosol] + Zinc [periplasm]
   Genes: WP_017656198.1

26. Cadmium (Cd+2) ABC transporter (periplasm), EC 3.6.3.46
   ATP [cytosol] + Cadmium [cytosol] + H2O [cytosol] → ADP [cytosol] + H+ [cytosol] + Phosphate [cytosol] + Cadmium [periplasm]
   Genes: WP_017656188.1

27. Cadmium (+2) transport in via permease (no H+)
   Cadmium [periplasm] → Cadmium [cytosol]

28. Cadmium (Cd+2) transport out via proton antiport (periplasm)
   Cadmium [cytosol] + H+ [periplasm] → H+ [cytosol] + Cadmium [periplasm]
   Genes: WP_017656198.1

29. Potassium transport in via proton symport (periplasm)
   H+ [periplasm] + Potassium [periplasm] → H+ [cytosol] + Potassium [cytosol]
   Genes: WP_017653363.1 or (WP_017653606.1 and WP_017655772.1 and WP_017655773.1)

30. Potassium transport out via proton antiport (periplasm)
   Potassium [cytosol] + H+ [periplasm] → H+ [cytosol] + Potassium [periplasm]
   Genes: WP_017652641.1

31. Nickle (Ni+2) ABC transporter (periplasm), EC 3.6.3.24
   ATP [cytosol] + H2O [cytosol] + Nickel [cytosol] → ADP [cytosol] + H+ [cytosol] + Phosphate [cytosol] + Nickel [periplasm]
   Genes: WP_017656188.1

32. Nickel transport via ABC system (uptake, periplasm), EC 3.6.3.24
   ATP [cytosol] + H2O [cytosol] + Nickel [periplasm] → ADP [cytosol] + H+ [cytosol] + Nickel [cytosol] + Phosphate [cytosol]
   Genes: WP_017653490.1 and WP_017653491.1 and WP_026100210.1

33. Nickle (Ni+2) transport out via proton antiport (periplasm)
   Nickel [cytosol] + H+ [periplasm] → H+ [cytosol] + Nickel [periplasm]
   Genes: WP_017656198.1

Subsystem: Inorganic Ion Transport and Metabolism